MapMan bin: Protein translocation > nucleus > nucleocytoplasmic transport > nuclear pore complex (NPC) > outer ring > scaffold nucleoporin (ELYS)
Species: Carpinus fangiana
Database: MapMan bin assignment (PLAZA 5.0)
Identifier: 23.5.1.1.1.10
Parent bin: Protein translocation > nucleus > nucleocytoplasmic transport > nuclear pore complex (NPC) > outer ring

Genes assigned to this bin (1):
- Cfa012694
